Pathway: Base excision repair - Pyrenophora tritici-repentis
KEGG pathway ptrr03410
Organism: Pyrenophora tritici-repentis (Eukaryotes > Fungi > Ascomycetes > Dothideomycetes)
Derived from the reference map by orthology, which does not show that the pathway is active here.
Class: Genetic Information Processing > Replication and repair

Genes
PtrM4_088410 (6342635): (RefSeq) hypothetical protein [K01247; EC 3.2.2.21]
PtrM4_048440 (6344628): (RefSeq) PolB, DNA polymerase elongation subunit (family B) [K02324; EC 2.7.7.7]
PtrM4_001930 (6349806): (RefSeq) hypothetical protein [K02325; EC 2.7.7.7]
PtrM4_012580 (6339713): (RefSeq) Class 2 transcription repressor NC2, beta subunit (Dr1) [K02326; EC 2.7.7.7]
PtrM4_084680 (6348253): (RefSeq) PolB, DNA polymerase elongation subunit (family B) [K02327; EC 2.7.7.7]
PtrM4_065740 (6341208): DNA polymerase delta subunit 2 [K02328]
PtrM4_082850 (6348390): (RefSeq) PolA, DNA polymerase I [K02332; EC 2.7.7.7]
PtrM4_034250 (6347240): DNA polymerase delta subunit 4 [K03505]
PtrM4_119530 (6343205): (RefSeq) MutY, A-G-specific DNA glycosylase [K03575; EC 3.2.2.31]
PtrM4_069860 (6341591): (RefSeq) Ung, Uracil DNA glycosylase [K03648; EC 3.2.2.27]
PtrM4_135560 (6346347): (RefSeq) AlkA, 3-methyladenine DNA glycosylase-8-oxoguanine DNA glycosylase [K03660; EC 3.2.2.-, 4.2.99.18]
PtrM4_025190 (6339658): flap endonuclease-1 [K04799; EC 3.1.-.-]
PtrM4_135650 (6346341): proliferating cell nuclear antigen [K04802]
PtrM4_089120 (6342571): (RefSeq) HisB, Histidinol phosphatase and related phosphatase [K08073; EC 3.1.3.32, 2.7.1.78]
PtrM4_013110 (6339656): (RefSeq) hypothetical protein [K10563; EC 3.2.2.23, 4.2.99.18]
PtrM4_011050 (6338758): (RefSeq) CDC9, ATP-dependent DNA ligase [K10747; EC 6.5.1.1, 6.5.1.6, 6.5.1.7]
PtrM4_102670 (6344265): replication factor C subunit 1 [K10754]
PtrM4_096820 (6341869): replication factor C subunit 2/4 [K10755]
PtrM4_137810 (6346143): replication factor C subunit 2/4 [K10755]
PtrM4_009720 (6340285): replication factor C subunit 3/5 [K10756]
PtrM4_110680 (6343653): replication factor C subunit 3/5 [K10756]
PtrM4_025560 (6339182): (RefSeq) Nfo, Endonuclease IV [K10771; EC 3.1.11.2]
PtrM4_083410 (6348347): (RefSeq) Nth, EndoIII-related endonuclease [K10773; EC 3.2.2.-, 4.2.99.18]
PtrM4_072100 (6349511): tyrosyl-DNA phosphodiesterase 1 [K10862; EC 3.1.4.-]
PtrM4_109000 (6343811): (RefSeq) DcpS-C multi-domain protein [K10863; EC 3.6.1.70, 3.6.1.71, 3.6.1.72]
PtrM4_115160 (6342843): (RefSeq) Mug, G:T-U mismatch-specific DNA glycosylase [K20813; EC 3.2.2.29]
PtrM4_079890 (6348879): (RefSeq) poly polymerase 2 ADP-ribosyltransferase 2 [K28005; EC 2.4.2.30]
